Pathway: Aminobenzoate degradation - Sulfitobacter indolifex
KEGG pathway sinl00627
Organism: Sulfitobacter indolifex (Prokaryotes > Bacteria > Alphaproteobacteria > Sulfitobacter)
Projected from a reference pathway through KEGG orthologs, so not all of it need apply to this organism.
Class: Metabolism > Xenobiotics biodegradation and metabolism

Reactions
  Anthranilate => Anthraniloyl-CoA. ATP + Anthranilate + CoA <=> AMP + Diphosphate + Anthraniloyl-CoA (R00982, EC 6.2.1.32). Catalysed by 2-aminobenzoate-CoA ligase: bclA (DSM14862_01902).
  Anthraniloyl-CoA => 2-Amino-5-oxocyclohex-1-enecarbonyl-CoA. Anthraniloyl-CoA + Oxygen + 2 NADH + 2 H+ <=> 2-Amino-5-oxocyclohex-1-enecarbonyl-CoA + H2O + 2 NAD+ (R03998, EC 1.14.13.40). Catalysed by anthraniloyl-CoA monooxygenase: sdgC (DSM14862_01907).
  Anthraniloyl-CoA => 2-Amino-5-oxocyclohex-1-enecarbonyl-CoA. Anthraniloyl-CoA + Oxygen + 2 NADPH + 2 H+ <=> 2-Amino-5-oxocyclohex-1-enecarbonyl-CoA + H2O + 2 NADP+ (R03999, EC 1.14.13.40). Catalysed by anthraniloyl-CoA monooxygenase: sdgC.
  Benzonitrile => Benzamide. Benzonitrile + H2O <=> Benzamide (R05596, EC 4.2.1.84). Catalysed by nitrile hydratase subunit alpha: DSM14862_00995; nitrile hydratase subunit beta: DSM14862_00996.
  Benzamide => Benzoate. Benzamide + H2O <=> Benzoate + Ammonia (R05590, EC 3.5.1.4). Catalysed by amidase: aam (DSM14862_01248).
